Chlorella Ohadii GEM (fayazsoleymani/c_ohadii_GEM): NAD salvage pathway I (PNC VI cycle)
Organism: Chlorella ohadii
4 reactions and 4 genes.
The model file names no subsystems; reactions are grouped by the subsystem or pathway that their identifiers have in BiGG, VMH, KEGG or MetaCyc, so a group may be only a fragment of its pathway.

reaction | equation | compartment | EC | gene rule | PMID
cytidine nucleosidase | cytidine [cytoplasm] + H2O [cytoplasm] + 3.37938e-05 prot_KAI7843054.1 [0] → cytosine [cytoplasm] + D-Ribofuranose [cytoplasm] | several | 3.2.2.3 | KAI7845743.1 | -
nicotinamidase;nicotinamide amidase | nicotinamide [cytoplasm] + H2O [cytoplasm] + 4.4276e-06 prot_KAI7840670.1 [0] → ammonium [cytoplasm] + nicotinate [cytoplasm] | several | 3.5.1.19 | KAI7839868.1 | -
N-carbamoylputrescine amidohydrolase;N-carbamolyputrescine amidohydrolase | 2 H+ [extracellular] + H2O [extracellular] + N-carbamoylputrescine [extracellular] + 3.63356e-05 prot_KAI7837968.1 [0] → ammonium [extracellular] + CO2 [extracellular] + putrescine [extracellular] | several | 3.5.1.53 | KAI7845119.1 | -
glycine oxidase/deaminase | glycine [cytoplasm] + oxygen [cytoplasm] + H2O [cytoplasm] + 8.11747e-06 prot_KAI7836039.1 [0] → ammonium [cytoplasm] + glyoxylate [cytoplasm] + hydrogen peroxide [cytoplasm] | several | 1.4.3.3, 1.4.3.19 | KAI7841247.1 | -